A KEGG organism pathway
Organism: Bathymodiolus thermophilus thioautotrophic gill symbiont (Prokaryotes > Bacteria > other Gammaproteobacteria > unclassified Gammaproteobacteria)
The steps and any description are KEGG's general ones. This genome's genes are matched to them by orthology.

Reaction sequence 1
Step 1: Sedoheptulose 7-phosphate <=> D-glycero-beta-D-manno-Heptose 7-phosphate (R05645, EC 5.3.1.28). Catalysed by D-sedoheptulose 7-phosphate isomerase: MS2017_1304, MS2017_2034.
Step 2: D-glycero-beta-D-manno-Heptose 7-phosphate => D-glycero-beta-D-manno-Heptose 1,7-bisphosphate. ATP + D-glycero-beta-D-manno-Heptose 7-phosphate <=> ADP + D-glycero-beta-D-manno-Heptose 1,7-bisphosphate (R05646, EC 2.7.1.167). Catalysed by D-beta-D-heptose 7-phosphate kinase / D-beta-D-heptose 1-phosphate adenosyltransferase: MS2017_1305.
Step 3: D-glycero-beta-D-manno-Heptose 1,7-bisphosphate => D-glycero-beta-D-manno-Heptose 1-phosphate. D-glycero-beta-D-manno-Heptose 1,7-bisphosphate + H2O <=> D-glycero-beta-D-manno-Heptose 1-phosphate + Orthophosphate (R05647, EC 3.1.3.82). Catalysed by D-glycero-D-manno-heptose 1,7-bisphosphate phosphatase: MS2017_1288.
Step 4: D-glycero-beta-D-manno-Heptose 1-phosphate => ADP-D-glycero-beta-D-manno-heptose. ATP + D-glycero-beta-D-manno-Heptose 1-phosphate <=> Diphosphate + ADP-D-glycero-beta-D-manno-heptose (R05644, EC 2.7.7.70). Catalysed by D-beta-D-heptose 7-phosphate kinase / D-beta-D-heptose 1-phosphate adenosyltransferase: MS2017_1305.
Step 5: ADP-D-glycero-beta-D-manno-heptose <=> ADP-L-glycero-beta-D-manno-heptose (R05176, EC 5.1.3.20). Catalysed by ADP-L-glycero-D-manno-heptose 6-epimerase: MS2017_1306.

Reaction sequence 2
Step 1: D-Ribulose 5-phosphate <=> D-Arabinose 5-phosphate. D-Arabinose 5-phosphate <=> D-Ribulose 5-phosphate (R01530, EC 5.3.1.13). Catalysed by arabinose-5-phosphate isomerase: MS2017_1858.
Step 2: D-Arabinose 5-phosphate => 3-Deoxy-D-manno-octulosonate 8-phosphate. 3-Deoxy-D-manno-octulosonate 8-phosphate + Orthophosphate <=> Phosphoenolpyruvate + D-Arabinose 5-phosphate + H2O (R03254, EC 2.5.1.55). Catalysed by 2-dehydro-3-deoxyphosphooctonate aldolase (KDO 8-P synthase): MS2017_1684.
Step 3: 3-Deoxy-D-manno-octulosonate 8-phosphate => 3-Deoxy-D-manno-octulosonate. 3-Deoxy-D-manno-octulosonate 8-phosphate + H2O <=> 3-Deoxy-D-manno-octulosonate + Orthophosphate (R03350, EC 3.1.3.45). Catalysed by 3-deoxy-D-manno-octulosonate 8-phosphate phosphatase (KDO 8-P phosphatase): MS2017_2140.
Step 4: 3-Deoxy-D-manno-octulosonate => CMP-3-deoxy-D-manno-octulosonate. CTP + 3-Deoxy-D-manno-octulosonate <=> Diphosphate + CMP-3-deoxy-D-manno-octulosonate (R03351, EC 2.7.7.38). Catalysed by 3-deoxy-manno-octulosonate cytidylyltransferase (CMP-KDO synthetase): MS2017_1716.

Reaction sequence 3 (genes listed for only part of it)
Step 1: Sedoheptulose 7-phosphate <=> D-glycero-alpha-D-manno-Heptose 7-phosphate (R09769, EC 5.3.1.28). Catalysed by D-sedoheptulose 7-phosphate isomerase: MS2017_1304, MS2017_2034.
Step 2: D-glycero-alpha-D-manno-Heptose 7-phosphate => D-glycero-alpha-D-manno-Heptose 1,7-bisphosphate. Reaction R09770. No gene is listed for this step.
Step 3: D-glycero-alpha-D-manno-Heptose 1,7-bisphosphate => D-glycero-alpha-D-manno-Heptose 1-phosphate. D-glycero-alpha-D-manno-Heptose 1,7-bisphosphate + H2O <=> D-glycero-alpha-D-manno-Heptose 1-phosphate + Orthophosphate (R09771, EC 3.1.3.83). Catalysed by D-glycero-D-manno-heptose 1,7-bisphosphate phosphatase: MS2017_1288.
Step 4: D-glycero-alpha-D-manno-Heptose 1-phosphate => GDP-D-glycero-alpha-D-manno-heptose. Reaction R09772. No gene is listed for this step.

Further reactions
* UDP-N-acetyl-alpha-D-glucosamine => UDP-2-acetamido-4-dehydro-2,6-dideoxyglucose. UDP-N-acetyl-alpha-D-glucosamine <=> UDP-2-acetamido-4-dehydro-2,6-dideoxyglucose + H2O (R10266, EC 4.2.1.135). Catalysed by UDP-N-acetylglucosamine 4,6-dehydratase: MS2017_1272.
* CDP-4-dehydro-6-deoxy-D-glucose => CDP-4-dehydro-3,6-dideoxy-D-glucose. CDP-4-dehydro-3,6-dideoxy-D-glucose + NAD+ + H2O <=> CDP-4-dehydro-6-deoxy-D-glucose + NADH + H+ (R03391, EC 1.17.1.1). Catalysed by CDP-4-dehydro-6-deoxyglucose reductase, E3: MS2017_0572, MS2017_1085.
* CDP-4-dehydro-6-deoxy-D-glucose => CDP-4-dehydro-3,6-dideoxy-D-glucose. CDP-4-dehydro-3,6-dideoxy-D-glucose + NADP+ + H2O <=> CDP-4-dehydro-6-deoxy-D-glucose + NADPH + H+ (R03392, EC 1.17.1.1). Catalysed by CDP-4-dehydro-6-deoxyglucose reductase, E3: MS2017_0572, MS2017_1085.
* D-Glucose 1-phosphate <=> UDP-glucose. UTP + D-Glucose 1-phosphate <=> Diphosphate + UDP-glucose (R00289, EC 2.7.7.9). Catalysed by UTP--glucose-1-phosphate uridylyltransferase: MS2017_1771.
* N-Acetyl-alpha-D-glucosamine 1-phosphate => UDP-N-acetyl-alpha-D-glucosamine. UTP + N-Acetyl-alpha-D-glucosamine 1-phosphate <=> Diphosphate + UDP-N-acetyl-alpha-D-glucosamine (R00416, EC 2.7.7.23). Catalysed by bifunctional UDP-N-acetylglucosamine pyrophosphorylase / glucosamine-1-phosphate N-acetyltransferase: MS2017_2168.

Name of this pathway: O-Antigen nucleotide sugar biosynthesis - Bathymodiolus thermophilus thioautotrophic gill symbiont
KEGG pathway bthg00541
Class: Metabolism > Glycan biosynthesis and metabolism

Modules complete in this genome
* CMP-KDO biosynthesis, ribulose-5P => CMP-KDO (M00063)
* ADP-LDmanHep biosynthesis, sedoheptulose-7P => ADP-LDmanHep (M00064)
